One subsystem of YL32 (AGStecher/OMM12-Resource), a genome-scale metabolic model of Enterocloster clostridioformis: 3 reactions and 3 genes.

1. (S)-Lactate:NAD+ oxidoreductase, EC 1.1.1.27
   NAD + L-Lactate <-> H+ + Pyruvate + NADH  (cytosol)
   Genes: QQR02265_1

2. (S)-malate hydro-lyase (fumarate-forming), EC 4.2.1.2
   L-Malate <-> H2O + Fumarate  (cytosol)
   Genes: QQR00748_1 or QQR00749_1

3. 3-Mercaptolactate:NAD+ oxidoreductase, EC 1.1.1.27
   NAD + 3-Mercaptolactate <-> H+ + NADH + Mercaptopyruvate  (cytosol)
   Genes: QQR02265_1

Subsystem: PWY-8086-GS